Organism: Flavobacterium croceum DSM 17960. Proteins placed by automatic annotation (unreviewed entries).

Other members. Genes: Q361_1083 (A0A2S4N7I0)

Pathway: L-phenylalanine degradation (amino-acid degradation) in Flavobacterium croceum DSM 17960.
